FMN biosynthesis in Cordyceps fumosorosea ARSEF 2679

Class: Cofactor biosynthesis. Proteins placed by automatic annotation (unreviewed entries).

Sub-pathway: FMN from riboflavin (ATP route)
Step 1 of 1: riboflavin kinase (EC 2.7.1.26). Genes: ISF_02206 (A0A162JKA9), ISF_08949 (A0A167LL91)
  riboflavin + ATP = FMN + ADP + H(+) [RHEA:14357]
